One subsystem of Gut microbiome atlas model msp_1647, a genome-scale metabolic model of unclassified Erysipelatoclostridium (metagenomic species pangenome msp_1647): 3 reactions.
The model file names no subsystems; reactions are grouped by the subsystem or pathway that their identifiers have in BiGG, VMH, KEGG or MetaCyc, so a group may be only a fragment of its pathway.

1. Isocitrate:NADP+ oxidoreductase (decarboxylating), EC 1.1.1.42
   NADP + Isocitrate -> NADPH + CO2 + 2-Oxoglutarate  (cytosol)

2. glutathione hydralase (periplasmic), EC 2.3.2.2, 3.4.11.4
   H2O + GSH <-> L-Glutamate + Cys-Gly  (cytosol)

3. membrane alanyl aminopeptidase, EC 3.4.11.2, 3.4.11.1, 3.4.11.23, 3.4.13.3
   H2O + Cys-Gly <-> Glycine + L-Cysteine  (cytosol)

Subsystem: Glutathione metabolism